MapMan bin: RNA processing > organelle machinery > pre-mRNA splicing
Species: Dioscorea dumetorum
Database: MapMan bin assignment (PLAZA 5.0)
Identifier: 16.11.4
Parent bin: RNA processing > organelle machinery
Child terms with annotated genes: RNA processing > organelle machinery > pre-mRNA splicing > plastidial RNA splicing (17); RNA processing > organelle machinery > pre-mRNA splicing > mitochondrial RNA splicing (31)

RNA processing > organelle machinery > pre-mRNA splicing > plastidial RNA splicing (17):
DDU211G0025, DDU252G0001, DDU274G0337, DDU274G0362, DDU314G0220, DDU375G0012, DDU479G0295, DDU500G0304, DDU500G0336, DDU506G0149, DDU550G0310, DDU613G0290, DDU613G0433, DDU693G0173, DDU775G0067, DDU844G0006, DDU844G0016

RNA processing > organelle machinery > pre-mRNA splicing > mitochondrial RNA splicing (31):
DDU033G0016, DDU049G0165, DDU068G0016, DDU166G0010, DDU272G0188, DDU274G0103, DDU314G0447, DDU394G0016, DDU427G0003, DDU427G0008, DDU430G0184, DDU500G0343, DDU521G0084, DDU521G0339, DDU531G0009, DDU556G0637, DDU556G0879, DDU565G0178, DDU582G0008, DDU618G0007, DDU637G0134, DDU643G0048, DDU645G0004, DDU691G0004, DDU693G0269,
DDU775G0242, DDU780G0011, DDU789G0007, DDU801G0051, DDU801G0117, DDU908G0011
